# Protein translocation > nucleus > nucleocytoplasmic transport > cargo receptor activities > import karyopherin (IMB5)

Organism: Quercus lobata
Source: MapMan bin assignment (PLAZA 5.0)

Genes assigned to this bin (1):
- QL03p044469

Identifier: 23.5.1.2.6
Parent bin: Protein translocation > nucleus > nucleocytoplasmic transport > cargo receptor activities
